A KEGG organism pathway
Organism: Pasteurella canis (Prokaryotes > Bacteria > other Gammaproteobacteria > Pasteurella)
Derived from the reference map by orthology, which does not show that the pathway is active here.

Reaction sequence 1
Step 1: 3-Phospho-D-glycerate => 3-Phosphonooxypyruvate. 3-Phospho-D-glycerate + NAD+ <=> 3-Phosphonooxypyruvate + NADH + H+ (R01513, EC 1.1.1.95). Catalysed by D-3-phosphoglycerate dehydrogenase / 2-oxoglutarate reductase: serA (K7G93_001998).
Step 2: 3-Phosphonooxypyruvate => O-Phospho-L-serine. O-Phospho-L-serine + 2-Oxoglutarate <=> 3-Phosphonooxypyruvate + L-Glutamate (R04173, EC 2.6.1.52). Catalysed by phosphoserine aminotransferase: serC (K7G93_000996).
Step 3: O-Phospho-L-serine => L-Serine. O-Phospho-L-serine + H2O <=> L-Serine + Orthophosphate (R00582, EC 3.1.3.3). Catalysed by phosphoserine phosphatase: serB (K7G93_002011).

Reaction sequence 2 (genes listed for only part of it)
Step 1: Glycine => L-Serine. 5,10-Methylenetetrahydrofolate + Glycine + H2O <=> Tetrahydrofolate + L-Serine (R00945, EC 2.1.2.1). Catalysed by glycine hydroxymethyltransferase: K7G93_000268.
Step 2: L-Serine => Hydroxypyruvate. Reaction R00588. No gene is listed for this step.
Step 3: Hydroxypyruvate => D-Glycerate. D-Glycerate + NAD+ <=> Hydroxypyruvate + NADH + H+ (R01388, EC 1.1.1.29). Catalysed by glycerate dehydrogenase: K7G93_000641.
Step 4: D-Glycerate => 2-Phospho-D-glycerate. Reaction R08572. No gene is listed for this step.
Step 5: 2-Phospho-D-glycerate <=> Phosphoenolpyruvate. 2-Phospho-D-glycerate <=> Phosphoenolpyruvate + H2O (R00658, EC 4.2.1.11). Catalysed by enolase 1/2/3: eno (K7G93_001972).
Step 6: Phosphoenolpyruvate => Oxaloacetate. Orthophosphate + Oxaloacetate <=> H2O + Phosphoenolpyruvate + CO2 (R00345, EC 4.1.1.31). Catalysed by phosphoenolpyruvate carboxylase: ppc (K7G93_000627).
Step 7: Oxaloacetate => (S)-Malate. (S)-Malate + NAD+ <=> Oxaloacetate + NADH + H+ (R00342, EC 1.1.1.37). Catalysed by malate dehydrogenase: mdh (K7G93_000631).
Step 8: (S)-Malate => L-Malyl-CoA. Reaction R01256. No gene is listed for this step.
Step 9: L-Malyl-CoA => Glyoxylate. Reaction R00473. No gene is listed for this step.
Step 10: Glyoxylate => Glycine. Reaction R00588. No gene is listed for this step.

Reaction sequence 3 (genes listed for only part of it)
Step 1: Formaldehyde => Glycerone. Reaction R01440. No gene is listed for this step.
Step 2: Glycerone => Glycerone phosphate. Reaction R01011. No gene is listed for this step.
Step 3: Glycerone phosphate <=> D-Fructose 1,6-bisphosphate. D-Fructose 1,6-bisphosphate <=> Glycerone phosphate + D-Glyceraldehyde 3-phosphate (R01068, EC 4.1.2.13). Catalysed by fructose-bisphosphate aldolase, class II: K7G93_001555, fbaA (K7G93_001959).
Step 4: D-Fructose 1,6-bisphosphate => D-Fructose 6-phosphate. D-Fructose 1,6-bisphosphate + H2O <=> D-Fructose 6-phosphate + Orthophosphate (R00762, EC 3.1.3.11). Catalysed by fructose-1,6-bisphosphatase II: glpX (K7G93_001701); fructose-1,6-bisphosphatase I: fbp (K7G93_001078).

Further reactions
  Acetate <=> Acetyl phosphate. ATP + Acetate <=> ADP + Acetyl phosphate (R00315, EC 2.7.2.1). Catalysed by acetate kinase: K7G93_000807.
  Acetyl phosphate <=> Acetyl-CoA. Acetyl-CoA + Orthophosphate <=> CoA + Acetyl phosphate (R00230, EC 2.3.1.8). Catalysed by phosphate acetyltransferase: pta (K7G93_000808).
  (2R)-3-Sulfolactate => 3-Sulfopyruvate. (2R)-3-Sulfolactate + NAD+ <=> 3-Sulfopyruvate + NADH + H+ (R07136, EC 1.1.1.37). Catalysed by malate dehydrogenase: mdh.
  D-Fructose 6-phosphate => D-Fructose 1,6-bisphosphate. ATP + D-Fructose 6-phosphate <=> ADP + D-Fructose 1,6-bisphosphate (R00756, EC 2.7.1.11). Catalysed by 6-phosphofructokinase 1: pfkA (K7G93_000122).
  L-Serine => 5,10-Methylenetetrahydromethanopterin. L-Serine + 5,6,7,8-Tetrahydromethanopterin <=> 5,10-Methylenetetrahydromethanopterin + Glycine + H2O (R09099, EC 2.1.2.1). Catalysed by glycine hydroxymethyltransferase: K7G93_000268.
  2-Phospho-D-glycerate <=> 3-Phospho-D-glycerate (R01518, EC 5.4.2.11). Catalysed by 2,3-bisphosphoglycerate-dependent phosphoglycerate mutase: K7G93_001672.
  Formate => CO2. Formate + NAD+ <=> H+ + CO2 + NADH (R00519, EC 1.17.1.9). Catalysed by formate dehydrogenase major subunit: fdnG (K7G93_000417); formate dehydrogenase iron-sulfur subunit: fdxH (K7G93_000416); formate dehydrogenase subunit gamma: K7G93_000415.
  Trimethylamine N-oxide => Trimethylamine. Trimethylamine + 2 Ferricytochrome c + H2O <=> Trimethylamine N-oxide + 2 Ferrocytochrome c + 2 H+ (R02560, EC 1.7.2.3). Catalysed by trimethylamine-N-oxide reductase (cytochrome c): torA (K7G93_000539).

Other genes on the map
  K7G93_000540: NapC/NirT family cytochrome c [K07821]

Compounds on the reference map, across all species
CO2; Pyruvate; Acetyl-CoA; Acetate; Oxaloacetate; Glycine; Glyoxylate; Formate; L-Serine; Formaldehyde; Phosphoenolpyruvate; L-Tyrosine; D-Fructose 6-phosphate; Tetrahydrofolate; Glycerone phosphate; D-Glyceraldehyde 3-phosphate; Methanol; 5,10-Methylenetetrahydrofolate; (S)-Malate; Hydroxypyruvate; Glycerone; 3-Phospho-D-glycerate; D-Ribulose 5-phosphate; Methylamine; Acetyl phosphate; D-Xylulose 5-phosphate; CO; D-Glycerate; 2-Oxoadipate; D-Fructose 1,6-bisphosphate; Tyramine; Dimethylamine; Trimethylamine; Sulfoacetaldehyde; 2-Phospho-D-glycerate; Methanofuran; Coenzyme F420; Formylmethanofuran; O-Phospho-L-serine; S-Formylglutathione; N-Methyl-L-glutamate; Reduced coenzyme F420; Trimethylamine N-oxide; 5,6,7,8-Tetrahydromethanopterin; 5-Formyl-5,6,7,8-tetrahydromethanopterin; Methane; 3-Phosphonooxypyruvate; Coenzyme M; 2-(Methylthio)ethanesulfonate; 5,10-Methenyltetrahydromethanopterin; L-Malyl-CoA; 5,10-Methylenetetrahydromethanopterin; 5-Methyl-5,6,7,8-tetrahydromethanopterin; Coenzyme B; 5-Amino-6-(1-D-ribitylamino)uracil; Coenzyme M 7-mercaptoheptanoylthreonine-phosphate heterodisulfide; 3-Sulfopyruvate; D-arabino-Hex-3-ulose 6-phosphate; (2R)-O-Phospho-3-sulfolactate; (2R)-3-Sulfolactate; S-(Hydroxymethyl)glutathione; (R)-(Homo)2-citrate; 2-Oxopimelate; 2-Oxosuberate; 7-Oxoheptanoic acid; 7-Mercaptoheptanoic acid; 7-Mercaptoheptanoylthreonine; (-)-threo-Iso(homo)2-citrate; (R)-(Homo)3-citrate; (-)-threo-Iso(homo)3-citrate; 5-Methyl-H4SPT; Tetrahydrosarcinapterin; Coenzyme F420-3; Coenzyme F420-1; Coenzyme F420-0; 7,8-Didemethyl-8-hydroxy-5-deazariboflavin; (2S)-Lactyl-2-diphospho-5'-guanosine; (2S)-2-Phospholactate; cis-(Homo)2-aconitate; cis-(Homo)3-aconitate; gamma-Glutamyltyramine; (5-Formylfuran-3-yl)methyl phosphate; [5-(Aminomethyl)furan-3-yl]methyl phosphate; [5-(Aminomethyl)furan-3-yl]methyl diphosphate; (4-{4-[2-(gamma-L-Glutamylamino)ethyl]phenoxymethyl}furan-2-yl)methanamine; 5-Amino-5-(4-hydroxybenzyl)-6-(D-ribitylimino)-5,6-dihydrouracil; Dehydro coenzyme F420-0; Enolpyruvoyl-2-diphospho-5'-guanosine

The pathway described above: Methane metabolism - Pasteurella canis
KEGG pathway pcai00680
Class: Metabolism > Energy metabolism

Methane is metabolized principally by methanotrophs and methanogens in the global carbon cycle. Methanotrophs consume methane as the only source of carbon, while methanogens produce methane as a metabolic byproduct. Methylotrophs, which are microorganisms that can obtain energy for growth by oxidizing one-carbon compounds, such as methanol and methane, are situated between methanotrophs and methanogens. Methanogens can obtain energy for growth by converting a limited number of substrates to methane under anaerobic conditions. Three types of methanogenic pathways are known: CO2 to methane, methanol to methane, and acetate to methane. Methanogens use 2-mercaptoethanesulfonate (CoM; coenzyme M) as the terminal methyl carrier in methanogenesis and have four enzymes for CoM biosynthesis. Coenzyme B-Coenzyme M heterodisulfide reductase (Hdr), requiring for the final reaction steps of methanogenic pathway, is divided into two types: cytoplasmic HdrABC in most methanogens and membrane-bound HdrED in Methanosarcina species. In methanotrophs and methyltrophs methane is oxidized to form formaldehyde, which is at the diverging point for further oxidation to CO2 for energy source and assimilation for biosynthesis. There are three pathways that convert formaldehyde to C2 or C3 compounds: serine pathway, ribulose monophosphate pathway, and xylulose monophosphate pathway. The first two pathways are found in prokaryotes and the third is found in yeast. As a special case of methylotrophs, various amines can be used as carbon sources in trimethylamine metabolism.

Modules complete in this genome
  Serine biosynthesis, glycerate-3P => serine (M00020)

Related pathways
  Glycolysis / Gluconeogenesis; Pentose phosphate pathway; Glycine, serine and threonine metabolism; Lysine biosynthesis; Glyoxylate and dicarboxylate metabolism; Other carbon fixation pathways; Riboflavin metabolism; Folate biosynthesis; Nitrogen metabolism; Sulfur metabolism
